Protein homeostasis > ubiquitin-proteasome system > ubiquitin-fold protein deconjugation > ubiquitin deconjugation > OTU deubiquitinase activities > deubiquitinase (OTU6-12)
Citrus clementina, MapMan bin assignment (PLAZA 5.0)

Identifier: 19.2.3.1.2.5
Parent bin: Protein homeostasis > ubiquitin-proteasome system > ubiquitin-fold protein deconjugation > ubiquitin deconjugation > OTU deubiquitinase activities

Genes assigned to this bin (7):
LOC18051553 LOC18034081 LOC18039390 LOC18038043 LOC18045299 LOC18036238 LOC18035048
